Cellular respiration > oxidative phosphorylation > cytochrome c oxidase complex > assembly > COX18 component
Chondrus crispus, MapMan bin assignment (Mercator4 X4, Ensembl Plants 39)

Identifier: 2.4.5.2.6
Parent bin: Cellular respiration > oxidative phosphorylation > cytochrome c oxidase complex > assembly

Genes assigned to this bin (1):
- CHC_T00001318001 (hypothetical protein)
